A KEGG organism pathway
Organism: Bacteroides caccae (Prokaryotes > Bacteria > Bacteroidota > Bacteroides)
Genes are placed on KEGG's reference pathway by orthology. The organism may not use every step.

Interactions and regulation (reference wiring, genes placed by orthology):
- CGC64_00375 [acrA]/CGC64_10180 [acrA] binds CGC64_00380 [acrB]/CGC64_10185 [acrB].
- The complex of CGC64_00375 [acrA]/CGC64_10180 [acrA] + CGC64_00380 [acrB]/CGC64_10185 [acrB] binds CGC64_01165 [tolC] group (CGC64_01165 [tolC], CGC64_11370 [tolC], CGC64_14590 [tolC], CGC64_01620 [tolC], CGC64_02335 [tolC], CGC64_17675 [tolC], CGC64_00385 [tolC]).
- CGC64_07320 [lpxA] activates KDO2-lipid A.

Genes:
- CGC64_17665: N-acetylmuramoyl-L-alanine amidase [K01448; EC 3.5.1.28]
- CGC64_18720: N-acetylmuramoyl-L-alanine amidase [K01448; EC 3.5.1.28]
- CGC64_00375: MexH family multidrug efflux RND transporter periplasmic adaptor subunit [K03585]
- CGC64_10180: MexE family multidrug efflux RND transporter periplasmic adaptor subunit [K03585]
- CGC64_00380: AcrB/AcrD/AcrF family protein [K18138]
- CGC64_10185: multidrug efflux RND transporter permease subunit [K18138]
- CGC64_01165: TolC family protein [K12340]
- CGC64_11370: TolC family protein [K12340]
- CGC64_14590: TolC family protein [K12340]
- CGC64_01620: TolC family protein [K12340]
- CGC64_02335: TolC family protein [K12340]
- CGC64_17675: TolC family protein [K12340]
- CGC64_00385: TolC family protein [K12340]
- CGC64_07320: acyl-ACP--UDP-N-acetylglucosamine O-acyltransferase [K00677; EC 2.3.1.129]

Name of this pathway: Cationic antimicrobial peptide (CAMP) resistance - Bacteroides caccae
KEGG pathway bcac01503
Class: Human Diseases > Drug resistance: antimicrobial
